Pantothenate/CoA biosynthesis in Solibacillus silvestris StLB046

Genome GCF_000271325.1 (Bacilli); 8 of 13 orthologous groups present.

- PanB, Ketopantoate hydroxymethyltransferase (COG0413; EC 2.1.2.11): SSIL_RS13990 (WP_014824297.1, 278 aa)
- PanE, Ketopantoate reductase (COG1893; EC 1.1.1.169): SSIL_RS16085 (WP_014824548.1, 297 aa)
- PanD, Aspartate 1-decarboxylase (COG0853; EC 4.1.1.11): SSIL_RS13980 (WP_014824295.1, 127 aa)
- PanC, Pantothenate synthetase (pantoate--beta-alanine ligase, AMP-forming) (COG0414; EC 6.3.2.1): SSIL_RS13985 (WP_014824296.1, 287 aa)
- PanK, Pantothenate kinase (COG5146; EC 2.7.1.33): SSIL_RS13560 (WP_014824241.1, 278 aa)
- CoaBC, Phosphopantothenoylcysteine synthetase (COG0452; EC 4.1.1.36;EC 6.3.2.5): SSIL_RS13520 (WP_014824236.1, 220 aa)
- CoaD, Phosphopantetheine adenylyltransferase (COG0669; EC 2.7.7.3): SSIL_RS16135 (WP_008403425.1, 161 aa)
- CoaE, Dephospho-CoA kinase (COG0237; EC 2.7.1.24): SSIL_RS06520 (WP_014823131.1, 198 aa)
Not found in this genome: GadA (COG0076), aPPS (COG1701), CoaA (COG1072), PoK (COG1829), CAB4 (COG1019)
